Organism: Providencia stuartii MRSN 2154, genome GCF_000259175.1 (Gammaproteobacteria); 7 of 7 orthologous groups of one pathway present.

- NqrA, Na+-transporting NADH:ubiquinone oxidoreductase, subunit NqrA (COG1726; EC 7.2.1.1): S70_RS05825 (WP_004923217.1, 447 aa)
- NqrB, Na+-transporting NADH:ubiquinone oxidoreductase, subunit NqrB (COG1805; EC 7.2.1.1): S70_RS05820 (WP_004923214.1, 412 aa)
- NqrC, Na+-transporting NADH:ubiquinone oxidoreductase, subunit NqrC (COG2869; EC 7.2.1.1): S70_RS05815 (WP_014656668.1, 264 aa)
- NqrD, Na+-transporting NADH:ubiquinone oxidoreductase, subunit NqrD (COG1347; EC 7.2.1.1): S70_RS05810 (WP_004923209.1, 209 aa)
- NqrE, Na+-transporting NADH:ubiquinone oxidoreductase, subunit NqrE (COG2209; EC 7.2.1.1): S70_RS05805 (WP_004923207.1, 198 aa)
- NqrF, Na+-transporting NADH:ubiquinone oxidoreductase, subunit NqrF (COG2871; EC 7.2.1.1): S70_RS05800 (WP_004923204.1, 408 aa)
- NqrM, Na+-NQR maturation protein NqrM (COG2991): S70_RS05790 (WP_004923200.1, 75 aa)

Pathway or system: Na+-translocating NADH dehydrogenase.
